Organism: Mus musculus (translated from human by orthology)

Regulation collected from pathway and interaction resources:
1. Adamts4 (A disintegrin and metalloproteinase with thrombospondin motifs 4) inhibits (majority of sources) or activates [this gene product] [HPRD, SIGNOR, Wang; PMID 10751421, 11854269, 14701864, 16188468, 9202061]
2. Adamts5 (A disintegrin and metalloproteinase with thrombospondin motifs 5) inhibits [this gene product] [HPRD, HPRD-phos, SIGNOR; PMID 11854269, 9202061]
3. Mmp14 (Matrix metalloproteinase-14) acts on [this gene product] [HPRD, HPRD-phos; PMID 11854269, 9688535]
4. Mmp3 inhibits [this gene product] [HPRD, SIGNOR; PMID 7998967, 9202061]
5. Mmp8 (Neutrophil collagenase) activates [this gene product] [HPRD, Wang; PMID 7998967, 8216228]
6. Adamts1 (A disintegrin and metalloproteinase with thrombospondin motifs 1) inhibits [this gene product] [HPRD, Wang; PMID 12054629]
7. Matn1 (Matrilin-1) acts on [this gene product] [Cellinker; PMID 10196235]
8. Mmp19 (Matrix metalloproteinase-19) inhibits [this gene product] [HPRD, SIGNOR; PMID 10922468]
9. Mmp20 (Matrix metalloproteinase-20) inhibits [this gene product] [HPRD, SIGNOR; PMID 10922468]
10. Sox9 (Transcription factor SOX-9) induces transcription of [this gene product] [ExTRI, GEREDB, NTNU.Curated; PMID 10753864, 10980415, 12681949, 20940257, 22820679]
11. Runx2 (Runt-related transcription factor 2) induces transcription of [this gene product] [ExTRI, GEREDB, NTNU.Curated; PMID 18319563, 23625810]
12. Ar (Androgen receptor) regulates transcription of [this gene product] [HTRIdb; PMID 20610535]
13. E2f1 (Transcription factor E2F1) represses transcription of [this gene product] [ExTRI, GEREDB, NTNU.Curated, PAZAR, DoRothEA confidence D; PMID 12724423]
14. Runx3 induces transcription of [this gene product] [ExTRI, NTNU.Curated; PMID 23625810]
15. Shox2 (Short stature homeobox protein 2) induces transcription of [this gene product] [TRRUST, DoRothEA confidence D; PMID 24421874]
16. Sirt1 (NAD-dependent protein deacetylase sirtuin-1) induces transcription of [this gene product] [SIGNOR, TRRUST; PMID 21337390]
17. Smad2 (SMAD family member 2) induces transcription of [this gene product] [ExTRI, NTNU.Curated; PMID 11278290]
18. Sox5 induces transcription of [this gene product] [ExTRI, NTNU.Curated; PMID 21262861]
19. Sox6 (Transcription factor SOX-6) induces transcription of [this gene product] [ExTRI, NTNU.Curated; PMID 21262861]
20. Sp1 induces transcription of [this gene product] [RegNetwork, TRED, TRRUST, DoRothEA confidence A; PMID 12081893]
21. Cleavage at Asn360 by Mmp20 [SIGNOR; PMID 10922468]; Mmp19 [SIGNOR; PMID 10922468]; Mmp3 [SIGNOR; PMID 9202061]
22. Cleavage at Gln373 by Mmp14 [HPRD; PMID 11854269, 9688535]; Adamts5 [HPRD; PMID 11854269]
23. Cleavage at Glu392 by Adamts5 [SIGNOR; PMID 9202061]; Adamts4 [SIGNOR; PMID 9202061]
24. Binding partners, no direction known: Fbln1 [HPRD, SPIKE; PMID 10400671, 16713569]; Fbln2 [HPRD, SPIKE; PMID 11038354, 16713569]

Target: Acan
Identifier: Q61282
Protein name: Aggrecan core protein